# Bradi3g32090 targets (part 4 of 4)

Organism: Brachypodium distachyon
Source: PlantRegMap
Method: promoter scan with the factor's binding motif, no further support

Genes with the motif in their promoter, continued:
Bradi1g59990 Bradi1g07686 Bradi3g28070 Bradi1g23750 Bradi3g01630 Bradi2g16877 Bradi1g54955 Bradi2g10412 Bradi1g09690 Bradi3g49836 Bradi4g14490 Bradi2g22119 Bradi4g10077 Bradi2g16981 Bradi4g00320 Bradi2g51917 Bradi1g36670 Bradi1g21310 Bradi4g09138 Bradi3g48030 Bradi1g07960 Bradi5g09601 Bradi4g20537 Bradi5g10575 Bradi1g73010
Bradi1g10750 Bradi2g11840 Bradi5g02760 Bradi2g12160 Bradi2g44117 Bradi4g29060 Bradi3g51362 Bradi5g16860 Bradi1g13833 Bradi4g07365 Bradi2g17932 Bradi2g34827 Bradi1g14467 Bradi3g10260 Bradi4g28400 Bradi4g06556 Bradi4g28451 Bradi3g10870 Bradi1g42030 Bradi2g05310 Bradi4g36405 Bradi3g05940 Bradi3g30370 Bradi3g27940 Bradi1g14290
Bradi1g49290 Bradi1g77247 Bradi5g01340 Bradi2g62641 Bradi2g07880 Bradi2g27410 Bradi4g23097 Bradi1g64487 Bradi1g23110 Bradi5g22700 Bradi3g35155 Bradi1g20851 Bradi1g51633 Bradi5g23420 Bradi3g07942 Bradi1g14307 Bradi4g20338 Bradi2g50317 Bradi5g17860 Bradi1g75560 Bradi2g42938 Bradi4g27008 Bradi3g05632 Bradi2g46350 Bradi2g25900
Bradi3g58295 Bradi4g37627 Bradi2g37911 Bradi4g31320 Bradi4g20563 Bradi1g07410 Bradi4g31063 Bradi4g04700 Bradi4g24131 Bradi2g00890 Bradi2g08527 Bradi2g05832 Bradi1g05540 Bradi2g26393 Bradi1g11273 Bradi1g28273 Bradi1g58980 Bradi4g02293 Bradi5g00274 Bradi5g03174 Bradi2g56520 Bradi3g08630 Bradi3g45040 Bradi1g75860 Bradi1g73810
Bradi4g22150 Bradi5g11650 Bradi4g02544 Bradi4g03393 Bradi3g35870 Bradi2g36521 Bradi1g47440 Bradi1g18695 Bradi4g13676 Bradi1g30480 Bradi1g50220 Bradi1g15790 Bradi2g34360 Bradi4g24040 Bradi2g17860 Bradi4g40400 Bradi5g22770 Bradi4g45100 Bradi3g33306 Bradi4g02526 Bradi1g30840 Bradi3g33722 Bradi3g42416 Bradi1g42370 Bradi1g48670
Bradi3g55780 Bradi4g13725 Bradi1g09814 Bradi1g43510 Bradi4g28133 Bradi2g10465 Bradi3g20818 Bradi2g02210 Bradi2g25345 Bradi2g18000 Bradi1g08070 Bradi3g30100 Bradi3g49915 Bradi4g25990 Bradi4g23040 Bradi1g13580 Bradi5g26310 Bradi1g37876 Bradi3g49330 Bradi4g13890 Bradi2g26690 Bradi2g23250 Bradi2g07116 Bradi4g23227 Bradi3g44246
Bradi2g48930 Bradi3g33630 Bradi5g24380 Bradi2g03180 Bradi1g44440 Bradi1g29500 Bradi1g35950 Bradi5g15510 Bradi4g22620 Bradi1g72620 Bradi3g14530 Bradi3g55590 Bradi4g36640 Bradi3g06980 Bradi3g29917 Bradi2g02490 Bradi1g30240 Bradi1g24567 Bradi2g48320 Bradi3g11140 Bradi2g31967 Bradi2g12566 Bradi1g11610 Bradi1g10680 Bradi3g05113
Bradi3g46737 Bradi1g15850 Bradi4g05810 Bradi3g40710 Bradi1g03965 Bradi5g01270 Bradi3g57920 Bradi1g35448 Bradi1g78110 Bradi1g18420 Bradi1g59120 Bradi3g15710 Bradi2g04220 Bradi3g37626 Bradi4g31540 Bradi5g11941 Bradi4g03380 Bradi3g56223 Bradi3g11377 Bradi4g42817 Bradi3g54650 Bradi2g13020 Bradi5g05150 Bradi4g38660 Bradi4g11833
Bradi2g59186 Bradi3g57180 Bradi1g43560 Bradi2g03567 Bradi2g49990 Bradi1g44570 Bradi1g08287 Bradi1g16620 Bradi1g73690 Bradi2g53870 Bradi4g01580 Bradi4g01780 Bradi2g19373 Bradi1g32270 Bradi1g20220 Bradi2g40110 Bradi1g62191 Bradi2g04050 Bradi2g37850 Bradi3g36507 Bradi4g01430 Bradi2g40046 Bradi1g63640 Bradi4g26157 Bradi3g19927
Bradi2g45690 Bradi5g04080 Bradi4g21190 Bradi5g13722 Bradi2g35050 Bradi4g39800 Bradi2g54670 Bradi4g39027 Bradi4g12015 Bradi4g15114 Bradi1g18540 Bradi4g44770 Bradi5g26680 Bradi3g55475 Bradi1g14560 Bradi5g25152 Bradi4g29796 Bradi2g13823 Bradi2g50760 Bradi3g47453 Bradi1g20950 Bradi1g29130 Bradi5g00540 Bradi3g18663 Bradi2g05763
Bradi4g09946 Bradi3g10800 Bradi3g03340 Bradi5g20260 Bradi3g09402 Bradi1g08460 Bradi3g09190 Bradi1g45921 Bradi1g74340 Bradi1g72840 Bradi3g15420 Bradi3g59050 Bradi3g30400 Bradi5g24690 Bradi1g04610 Bradi2g50403 Bradi2g52300 Bradi3g45167 Bradi1g51390 Bradi3g49600 Bradi1g48182 Bradi4g24431 Bradi1g36387 Bradi4g24937 Bradi3g54717
Bradi1g34140 Bradi3g55850 Bradi1g62800 Bradi2g54391 Bradi1g33540 Bradi3g55930 Bradi3g60600 Bradi1g44400 Bradi2g40090 Bradi4g07536 Bradi2g56145 Bradi2g61420 Bradi5g22630 Bradi1g53840 Bradi4g35342 Bradi1g63700 Bradi1g49410 Bradi2g27007 Bradi1g47900 Bradi4g01057 Bradi2g21370 Bradi1g10040 Bradi3g29730 Bradi4g04222 Bradi3g44850
Bradi5g11120 Bradi2g53820 Bradi1g27290 Bradi3g32600 Bradi1g02253 Bradi2g18530 Bradi4g45410 Bradi4g02890 Bradi4g00772 Bradi1g60115 Bradi3g42657 Bradi1g54741 Bradi2g12343 Bradi2g27710 Bradi4g04657 Bradi3g53265 Bradi1g29800 Bradi1g25130 Bradi3g11327 Bradi1g09246 Bradi4g01595 Bradi2g45460 Bradi2g35600 Bradi4g23887 Bradi3g15370
Bradi3g54800 Bradi4g28872 Bradi3g15125 Bradi4g27621 Bradi1g34930 Bradi4g06693 Bradi4g09080 Bradi1g73850 Bradi5g17330 Bradi3g17306 Bradi4g24205 Bradi2g18500 Bradi1g21097 Bradi1g78470 Bradi4g03121 Bradi1g60800 Bradi1g15730 Bradi3g33440 Bradi2g50710 Bradi2g20377 Bradi5g06409 Bradi2g49110 Bradi1g17371 Bradi5g24011 Bradi1g45150
Bradi3g47371 Bradi5g01150 Bradi1g13470 Bradi2g05445 Bradi4g37420 Bradi4g42915 Bradi3g55520 Bradi3g57691 Bradi3g02970 Bradi3g55820 Bradi4g09948 Bradi3g59057 Bradi2g60097 Bradi2g42017 Bradi2g32969 Bradi4g14650 Bradi5g14200 Bradi2g04076 Bradi1g01650 Bradi3g19640 Bradi4g21851 Bradi4g39055 Bradi2g45050 Bradi2g01350 Bradi2g19214
Bradi2g43045 Bradi4g16020 Bradi2g52101 Bradi5g09557 Bradi1g11600 Bradi1g01876 Bradi2g48440 Bradi5g01317 Bradi2g13750 Bradi5g22547 Bradi1g31150 Bradi1g15530 Bradi4g09031 Bradi3g46690 Bradi1g35552 Bradi3g27790 Bradi2g58860 Bradi1g59380 Bradi1g01520 Bradi3g07490 Bradi3g22620 Bradi1g32490 Bradi1g58694 Bradi2g19106 Bradi5g19386
Bradi1g20820 Bradi5g00522 Bradi1g37963 Bradi4g13327 Bradi1g44420 Bradi2g57488 Bradi2g03175 Bradi2g42740 Bradi5g00530 Bradi4g08380 Bradi1g69270 Bradi3g36860 Bradi2g51586 Bradi3g38527 Bradi1g45280 Bradi1g75877 Bradi4g32130 Bradi3g58150 Bradi1g01305 Bradi5g09260 Bradi1g46020 Bradi4g36490 Bradi1g66142 Bradi4g24190 Bradi1g02720
Bradi5g03755 Bradi2g52881 Bradi5g00478 Bradi3g42170 Bradi4g19634 Bradi3g37537 Bradi2g10816 Bradi3g34400 Bradi3g10416 Bradi2g57386 Bradi4g10017 Bradi3g00910 Bradi4g24867 Bradi3g28825 Bradi2g25078 Bradi5g13895 Bradi1g77440 Bradi4g37188 Bradi2g11220 Bradi3g58951 Bradi3g10000 Bradi2g31150 Bradi5g09550 Bradi1g10030 Bradi2g58170
Bradi5g19522 Bradi4g45227 Bradi3g49070 Bradi4g14627 Bradi4g12039 Bradi2g25560 Bradi4g34880 Bradi2g61727 Bradi1g53100 Bradi1g42010 Bradi4g14033 Bradi5g16210 Bradi1g59670 Bradi3g27090 Bradi3g49100 Bradi5g25390 Bradi1g48264 Bradi3g44217 Bradi4g18320 Bradi4g23680 Bradi1g03681 Bradi2g01301 Bradi2g33266 Bradi5g08380 Bradi1g68740
Bradi3g41282 Bradi1g31650 Bradi4g31630 Bradi3g56980 Bradi2g48580 Bradi3g47971 Bradi2g25076 Bradi1g41640 Bradi1g37780 Bradi4g08470 Bradi1g23219 Bradi2g10330 Bradi1g26485 Bradi3g00282 Bradi4g25917 Bradi1g77560 Bradi1g14986 Bradi4g01140 Bradi4g27181 Bradi1g26400 Bradi4g33905 Bradi2g03825 Bradi2g56806 Bradi3g41320 Bradi3g10520
Bradi3g38417 Bradi4g02556 Bradi1g72900 Bradi3g47640 Bradi5g19160 Bradi3g45710 Bradi4g15090 Bradi4g11465 Bradi5g19517 Bradi1g12490 Bradi4g08795 Bradi4g40001 Bradi4g12967 Bradi3g38560 Bradi2g35140 Bradi4g37910 Bradi2g58806 Bradi2g57334 Bradi3g43070 Bradi4g22137 Bradi4g24522 Bradi2g51110 Bradi2g55292 Bradi5g13272 Bradi3g14023
Bradi2g07284 Bradi4g11065 Bradi2g56435 Bradi1g23845 Bradi2g36237 Bradi1g69370 Bradi4g00877 Bradi3g17200 Bradi3g06891 Bradi5g22730 Bradi4g44440 Bradi3g47760 Bradi1g30462 Bradi3g08570 Bradi2g26813 Bradi3g53247 Bradi3g50520 Bradi4g01670 Bradi2g11212 Bradi3g09340 Bradi2g05705 Bradi2g34430 Bradi4g29547 Bradi2g04350 Bradi2g62150
Bradi3g18256 Bradi4g15113 Bradi2g15810 Bradi1g55720 Bradi4g10380 Bradi2g32981 Bradi3g36370 Bradi1g69070 Bradi2g04490 Bradi3g03120 Bradi3g38540 Bradi1g46480 Bradi3g17346 Bradi3g43831 Bradi3g02393 Bradi1g76707 Bradi3g49730 Bradi1g17280 Bradi5g07505 Bradi2g23178 Bradi2g57860 Bradi2g16970 Bradi2g18040 Bradi1g24190 Bradi3g54940
Bradi1g62780 Bradi4g29430 Bradi3g03541 Bradi4g36230 Bradi2g38300 Bradi1g27740 Bradi3g08407 Bradi5g17527 Bradi1g65977 Bradi4g26220 Bradi3g56700 Bradi1g09860 Bradi3g53567 Bradi1g04540 Bradi2g53310 Bradi5g22890 Bradi1g44120 Bradi4g40500 Bradi4g29087 Bradi3g47360 Bradi1g17532 Bradi3g48637 Bradi2g10740 Bradi1g10447 Bradi5g01760
Bradi3g41540 Bradi3g18150 Bradi2g55460 Bradi1g02680 Bradi1g29471 Bradi1g36505 Bradi4g11087 Bradi3g19798 Bradi3g60260 Bradi1g10910 Bradi5g15820 Bradi3g14050 Bradi1g57040 Bradi2g44095 Bradi3g06420 Bradi4g12214 Bradi1g50960 Bradi2g22585 Bradi2g10557 Bradi1g11986 Bradi2g36057 Bradi2g57350 Bradi4g42290 Bradi1g42880 Bradi5g08162
Bradi5g19311 Bradi4g38540 Bradi3g57311 Bradi5g21900 Bradi2g51270 Bradi1g60080 Bradi4g17091 Bradi5g09170 Bradi1g54537 Bradi3g13027 Bradi1g16570 Bradi4g17080 Bradi4g28286 Bradi4g17237 Bradi2g16680 Bradi4g06670 Bradi1g53680 Bradi4g02760 Bradi1g50280 Bradi5g03156 Bradi3g13467 Bradi5g24290 Bradi3g46310 Bradi2g40830 Bradi1g56950
Bradi3g50570 Bradi3g60790 Bradi1g36711 Bradi3g27555 Bradi3g00400 Bradi3g04770 Bradi3g06915 Bradi1g34375 Bradi2g24090 Bradi1g65961 Bradi2g46580 Bradi2g22310 Bradi1g46940 Bradi3g40790 Bradi2g49600 Bradi1g01541 Bradi1g02260 Bradi1g34990 Bradi1g75360 Bradi1g63591 Bradi2g43380 Bradi4g27627 Bradi3g43266 Bradi4g28320 Bradi5g09750
Bradi3g13177 Bradi2g39190 Bradi3g45281 Bradi4g33100 Bradi1g26025 Bradi5g11190 Bradi4g10072 Bradi1g08627 Bradi4g32770 Bradi1g37704 Bradi1g21400 Bradi1g62007 Bradi1g77340 Bradi1g44096 Bradi3g32382 Bradi1g30260 Bradi2g26576 Bradi5g12303 Bradi1g66270 Bradi3g24690 Bradi2g42270 Bradi3g04758 Bradi4g04691 Bradi4g36740 Bradi2g11420
Bradi5g11750 Bradi1g63900 Bradi2g16237 Bradi1g21146 Bradi1g04403 Bradi4g35580 Bradi2g11670 Bradi2g26386 Bradi1g52700 Bradi2g26754 Bradi1g13710 Bradi2g34760 Bradi4g32570 Bradi4g17234 Bradi4g42450 Bradi1g30468 Bradi5g24843 Bradi2g49326 Bradi1g25588 Bradi5g26845 Bradi3g40857 Bradi4g08597 Bradi2g60260 Bradi1g18240 Bradi5g22472
Bradi1g62986 Bradi4g41180 Bradi1g07150 Bradi3g11310 Bradi3g02190 Bradi1g02060 Bradi2g01090 Bradi1g37070 Bradi2g17893 Bradi5g18470 Bradi2g23637 Bradi1g62940 Bradi1g72270 Bradi4g43517 Bradi5g10630 Bradi2g37300 Bradi2g49850 Bradi2g40480 Bradi2g23588 Bradi5g23645 Bradi1g58057 Bradi2g00992 Bradi4g41857 Bradi1g44470 Bradi3g38708
Bradi4g40035 Bradi4g06067 Bradi1g41780 Bradi4g31982 Bradi2g03437 Bradi2g00710 Bradi1g53652 Bradi4g02690 Bradi3g32653 Bradi2g56804 Bradi4g21210 Bradi1g26880 Bradi3g27020 Bradi2g14970 Bradi4g13830 Bradi4g01420 Bradi2g37140 Bradi3g16940 Bradi3g37512 Bradi3g18800 Bradi3g39340 Bradi1g61260 Bradi4g24280 Bradi1g66280 Bradi1g59620
Bradi5g25540 Bradi3g03790 Bradi2g41741 Bradi2g22902 Bradi4g15337 Bradi4g43150 Bradi3g59470 Bradi1g36755 Bradi2g41610 Bradi1g34530 Bradi1g56620 Bradi4g05741 Bradi2g60892 Bradi5g18610 Bradi3g05590 Bradi1g32640 Bradi4g16635 Bradi5g27517 Bradi4g42850 Bradi2g00720 Bradi1g47340 Bradi1g46910 Bradi4g05517 Bradi1g03610 Bradi1g20160
Bradi2g15830 Bradi2g11664 Bradi2g39137 Bradi5g26450 Bradi1g21435 Bradi1g13500 Bradi1g46846 Bradi4g05458 Bradi1g52646 Bradi3g25093 Bradi5g14510 Bradi2g00670 Bradi1g57505 Bradi1g72718 Bradi4g44870 Bradi3g40750 Bradi1g62059 Bradi2g57288 Bradi2g04820 Bradi1g59883 Bradi3g54740 Bradi4g12165 Bradi3g13410 Bradi4g40160 Bradi5g25580
Bradi2g28427 Bradi3g14980 Bradi1g23060 Bradi1g30323 Bradi2g05430 Bradi2g39677 Bradi1g16527 Bradi2g12370 Bradi1g15857 Bradi4g16300 Bradi2g24950 Bradi3g18830 Bradi4g43650 Bradi4g27560 Bradi3g53440 Bradi5g27050 Bradi2g19177 Bradi3g19440 Bradi1g66673 Bradi3g03770 Bradi1g43780 Bradi4g36700 Bradi1g54800 Bradi2g61454 Bradi3g36140
Bradi3g37290 Bradi2g61767 Bradi3g28280 Bradi4g39695 Bradi3g18945 Bradi2g52750 Bradi5g02312 Bradi1g23257 Bradi1g24360 Bradi1g36950 Bradi5g10872 Bradi3g18170 Bradi4g01260 Bradi2g51040 Bradi1g51860 Bradi4g37940 Bradi3g56490 Bradi3g34495 Bradi1g31580 Bradi1g57291 Bradi4g00480 Bradi3g13397 Bradi4g28490 Bradi4g35410 Bradi1g60195
Bradi2g33191 Bradi1g55672 Bradi3g54511 Bradi2g52342 Bradi1g20170 Bradi2g27166 Bradi2g25017 Bradi2g39847 Bradi5g15767 Bradi3g00480 Bradi2g51030 Bradi1g70590 Bradi1g33380 Bradi5g01180 Bradi4g03494 Bradi4g36315 Bradi3g57400 Bradi3g29840 Bradi3g13291 Bradi4g00590 Bradi2g22880 Bradi1g50760 Bradi1g17590 Bradi4g01400 Bradi1g15760
Bradi4g33610 Bradi1g39472 Bradi1g37810 Bradi4g40870 Bradi2g32582 Bradi2g60755 Bradi3g58360 Bradi4g35257 Bradi1g28620 Bradi3g21390 Bradi1g71800 Bradi4g12065 Bradi1g76000 Bradi1g51203 Bradi2g17220 Bradi1g12325 Bradi3g16670 Bradi4g24202 Bradi4g35680 Bradi4g01240 Bradi1g60120 Bradi5g25983 Bradi1g57702 Bradi5g12890 Bradi4g29780
Bradi2g31953 Bradi3g51255 Bradi1g34327 Bradi4g02350 Bradi3g10934 Bradi2g38540 Bradi1g42594 Bradi3g07910 Bradi1g47021 Bradi3g10840 Bradi5g26550 Bradi3g17960 Bradi3g30193 Bradi5g01470 Bradi5g01863 Bradi2g17496 Bradi4g11060 Bradi4g15200 Bradi2g56050 Bradi5g15112 Bradi2g12047 Bradi2g39700 Bradi1g21080 Bradi3g18520 Bradi3g47656
Bradi4g38410 Bradi4g35990 Bradi4g05027 Bradi2g61220 Bradi1g53580 Bradi1g34557 Bradi1g40407 Bradi4g40061 Bradi2g04780 Bradi3g18912 Bradi4g00747 Bradi5g01976 Bradi5g19970 Bradi4g32210 Bradi3g15120 Bradi4g44040 Bradi4g11470 Bradi2g55132 Bradi2g30810 Bradi2g41656 Bradi2g26607 Bradi1g33505 Bradi5g14045 Bradi4g27334 Bradi3g14886
Bradi1g59982 Bradi4g06047 Bradi3g49830 Bradi1g34170 Bradi2g04800 Bradi5g08410 Bradi1g24930 Bradi4g40605 Bradi3g48720 Bradi2g35494 Bradi2g25440 Bradi1g45125 Bradi4g12151 Bradi3g37340 Bradi1g01802 Bradi1g66510 Bradi4g26260 Bradi1g12783 Bradi3g24826 Bradi4g36410 Bradi2g47510 Bradi2g13337 Bradi3g02750 Bradi2g12560 Bradi4g03540
Bradi1g39185 Bradi2g21396 Bradi4g20859 Bradi5g26705 Bradi5g15246 Bradi3g19077 Bradi1g50800 Bradi5g07190 Bradi1g47427 Bradi1g01691 Bradi2g35655 Bradi3g07130 Bradi2g16750 Bradi4g42320 Bradi2g34480 Bradi1g10330 Bradi4g22080 Bradi5g18880 Bradi1g07110 Bradi1g57295 Bradi5g17650 Bradi1g63397 Bradi1g31303 Bradi3g15809 Bradi2g41995
Bradi1g16082 Bradi4g12851 Bradi2g38413 Bradi3g40600 Bradi3g47110 Bradi2g02995 Bradi1g48770 Bradi4g38510 Bradi3g41993 Bradi1g53282 Bradi3g00636 Bradi4g21591 Bradi1g11380 Bradi3g42207 Bradi5g10860 Bradi4g16275 Bradi4g33980 Bradi2g09340 Bradi3g01330 Bradi1g77660 Bradi4g31740 Bradi3g33377 Bradi1g07577 Bradi2g35660 Bradi3g03375
Bradi5g21040 Bradi3g49823 Bradi4g22047 Bradi3g15087 Bradi5g02150 Bradi2g61860 Bradi5g20422 Bradi2g12037 Bradi3g02980 Bradi3g22580 Bradi3g59760 Bradi3g19680 Bradi1g25420 Bradi2g16950 Bradi3g32027 Bradi1g05885 Bradi3g46790 Bradi1g20385 Bradi5g13530 Bradi1g29200 Bradi2g09000 Bradi1g00920 Bradi4g02850 Bradi1g06601 Bradi1g27157
Bradi3g13860 Bradi3g46940 Bradi2g55077 Bradi1g54977 Bradi1g52125 Bradi3g08880 Bradi2g29350 Bradi3g02410 Bradi1g16801 Bradi3g56240 Bradi3g33980 Bradi3g40096 Bradi1g70450 Bradi3g17160 Bradi1g04835 Bradi1g04220 Bradi1g10260 Bradi1g44043 Bradi2g37800 Bradi3g21440 Bradi4g40476 Bradi1g28006 Bradi1g74650 Bradi2g51070 Bradi5g26100
Bradi4g41371 Bradi1g57060 Bradi1g31600 Bradi1g75332 Bradi2g18710 Bradi3g32086 Bradi2g55190 Bradi1g70570 Bradi1g26515 Bradi3g22610 Bradi1g73660 Bradi4g34053 Bradi1g31290 Bradi4g16463 Bradi5g14030 Bradi3g09100 Bradi5g25880 Bradi2g55960 Bradi5g21766 Bradi4g40670 Bradi3g44280 Bradi3g09390 Bradi1g66420 Bradi2g16396 Bradi3g05150
Bradi3g33160 Bradi1g43787 Bradi3g32407 Bradi5g08290 Bradi1g04650 Bradi2g45086 Bradi3g22307 Bradi1g46083 Bradi1g35670 Bradi2g06775 Bradi5g10645 Bradi2g35150 Bradi3g53320 Bradi5g21260 Bradi2g05202 Bradi3g43855 Bradi2g19620 Bradi3g52670 Bradi4g01075 Bradi1g53700 Bradi3g30444 Bradi3g22799 Bradi5g18857 Bradi3g14420 Bradi1g18705
Bradi5g24460 Bradi3g53790 Bradi4g16980 Bradi1g45020 Bradi2g56440 Bradi3g29700 Bradi3g05283 Bradi1g58491 Bradi3g03710 Bradi3g30452 Bradi3g27190 Bradi1g05910 Bradi1g45500 Bradi3g00835 Bradi2g58013 Bradi2g37252 Bradi3g02281 Bradi3g24696 Bradi3g48810 Bradi1g60390 Bradi2g50150 Bradi1g31187 Bradi1g73220 Bradi3g28310 Bradi3g30520
Bradi2g11740 Bradi1g64770 Bradi2g34048 Bradi4g25670 Bradi3g48815 Bradi3g36620 Bradi2g05222 Bradi1g24835 Bradi4g38030 Bradi5g14846 Bradi2g01106 Bradi3g56870 Bradi1g49780 Bradi3g58715 Bradi1g60130 Bradi4g40380 Bradi2g34543 Bradi3g57167 Bradi1g75285 Bradi3g54475 Bradi5g21640 Bradi2g01100 Bradi3g35000 Bradi4g03083 Bradi4g01990
Bradi4g05730 Bradi4g45080 Bradi1g09600 Bradi2g53390 Bradi1g53970 Bradi2g59430 Bradi2g08360 Bradi4g43117 Bradi2g55760 Bradi4g41250 Bradi3g31410 Bradi3g27561 Bradi1g32390 Bradi1g46920 Bradi3g61081 Bradi2g03350 Bradi2g52710 Bradi1g50170 Bradi1g03627 Bradi2g27680 Bradi2g46120 Bradi3g08667 Bradi1g23812 Bradi4g26870 Bradi4g28360
Bradi1g50130 Bradi1g51980 Bradi5g08430 Bradi4g29707 Bradi4g09557 Bradi1g33480 Bradi3g02390 Bradi3g32800 Bradi3g04790 Bradi4g20552 Bradi3g50630 Bradi3g39040 Bradi4g23180 Bradi1g56250 Bradi5g16580 Bradi3g43280 Bradi2g54190 Bradi5g09265 Bradi5g22988 Bradi2g14860 Bradi1g45430 Bradi2g56750 Bradi2g04380 Bradi5g01485 Bradi2g33690
Bradi1g35835 Bradi4g28480 Bradi5g08523 Bradi1g10980 Bradi3g54860 Bradi2g49690 Bradi2g09236 Bradi1g56263 Bradi2g07870 Bradi1g15990 Bradi3g41170 Bradi2g02730 Bradi2g60521 Bradi1g09590 Bradi3g27740 Bradi2g18860 Bradi1g73190 Bradi1g26590 Bradi4g30527 Bradi2g53422 Bradi4g08220 Bradi3g34688 Bradi4g32065 Bradi4g29010 Bradi3g60027
Bradi3g52727 Bradi2g02100 Bradi1g18400 Bradi2g33200 Bradi3g16091 Bradi2g59191 Bradi3g17308 Bradi1g29446 Bradi5g10770 Bradi2g17899 Bradi2g39985 Bradi5g08167 Bradi3g19730 Bradi2g44500 Bradi4g26470 Bradi1g12693 Bradi1g21120 Bradi4g07590 Bradi3g34040 Bradi1g21550 Bradi3g48150 Bradi3g35640 Bradi2g01077 Bradi5g26962 Bradi3g34628
Bradi1g18422 Bradi3g47930 Bradi1g32380 Bradi1g76380 Bradi2g50020 Bradi2g10681 Bradi4g22021 Bradi5g08107 Bradi1g65230 Bradi3g29410 Bradi3g11930 Bradi1g14567 Bradi1g49100 Bradi3g17120 Bradi1g53120 Bradi1g03620 Bradi2g30390 Bradi3g51790 Bradi1g04720 Bradi2g11676 Bradi1g72250 Bradi3g42025 Bradi1g52620 Bradi1g01946 Bradi2g23520
Bradi3g39177 Bradi3g14650 Bradi1g60250 Bradi1g59860 Bradi1g37760 Bradi3g37160 Bradi3g39740 Bradi1g37650 Bradi4g22070 Bradi3g58393 Bradi5g12296 Bradi1g78105 Bradi1g61186 Bradi1g28610 Bradi1g67380 Bradi1g24471 Bradi1g24970 Bradi1g37750 Bradi4g04310 Bradi1g39120 Bradi2g30540 Bradi4g03080 Bradi1g07500 Bradi1g02270 Bradi1g78720
Bradi1g43535 Bradi2g24850 Bradi1g10891 Bradi2g43930 Bradi3g04440 Bradi3g31430 Bradi4g10250 Bradi2g08707 Bradi1g44810 Bradi1g42960 Bradi3g02650 Bradi3g45860 Bradi3g29900 Bradi3g47890 Bradi4g41127 Bradi1g07360 Bradi3g60780 Bradi1g59930 Bradi3g23800 Bradi1g54847 Bradi1g33970 Bradi4g24011 Bradi4g21277 Bradi1g10880 Bradi2g23300
Bradi4g29436 Bradi2g50830 Bradi1g51051 Bradi1g56416 Bradi4g08430 Bradi1g30835 Bradi4g02920 Bradi3g44865 Bradi3g11250 Bradi2g46471 Bradi1g55513 Bradi5g00590 Bradi1g18490 Bradi2g14870 Bradi2g36970 Bradi3g32620 Bradi3g46160 Bradi3g10770 Bradi2g05660 Bradi1g37870 Bradi2g34632 Bradi1g01100 Bradi2g17868 Bradi2g56570 Bradi5g18080
Bradi5g16751 Bradi1g59730 Bradi5g10952 Bradi4g04320 Bradi1g14940 Bradi1g16643 Bradi5g00560 Bradi3g20796 Bradi1g04561 Bradi4g27417 Bradi5g03020 Bradi3g29797 Bradi1g37311 Bradi4g06665 Bradi2g34890 Bradi3g10250 Bradi4g40430 Bradi2g15860 Bradi3g06620 Bradi5g26716 Bradi1g10200 Bradi2g57856 Bradi3g39780 Bradi2g14375 Bradi1g55105
Bradi2g19980 Bradi1g01176 Bradi2g10133 Bradi4g41750 Bradi1g25330 Bradi1g54812 Bradi4g42730 Bradi3g30170 Bradi3g59713 Bradi2g20050 Bradi5g02798 Bradi2g37902 Bradi1g23840 Bradi2g02280 Bradi1g32610 Bradi3g25370 Bradi4g14787 Bradi1g63650 Bradi4g38860 Bradi1g32810 Bradi3g46920 Bradi1g54210 Bradi1g09210 Bradi2g07420 Bradi2g42000
Bradi2g39840 Bradi1g72727 Bradi2g36030 Bradi3g00710 Bradi3g21096 Bradi2g10136 Bradi4g31970 Bradi4g25747 Bradi3g27520 Bradi2g49770 Bradi4g13684 Bradi1g73752 Bradi5g27290 Bradi2g60395 Bradi4g30587 Bradi2g26383 Bradi3g54720 Bradi1g71430 Bradi2g13760 Bradi2g00900 Bradi3g43732 Bradi1g53040 Bradi2g55745 Bradi4g24360 Bradi3g37030
Bradi3g02300 Bradi1g53740 Bradi3g32605 Bradi3g48310 Bradi3g48697 Bradi1g67550 Bradi4g43740 Bradi3g45180 Bradi1g43590 Bradi3g55400 Bradi1g46740 Bradi5g09066 Bradi5g14775 Bradi1g03605 Bradi4g22540 Bradi4g01930 Bradi4g37926 Bradi1g32140 Bradi1g14670 Bradi2g38160 Bradi5g12285 Bradi2g53470 Bradi2g11970 Bradi2g30510 Bradi2g61030
Bradi2g24323 Bradi4g33740 Bradi1g25887 Bradi1g39101 Bradi1g76890 Bradi1g45630 Bradi1g05360 Bradi1g40732 Bradi3g55434 Bradi1g14800 Bradi1g52030 Bradi1g65620 Bradi1g00266 Bradi1g29947 Bradi3g51151 Bradi1g04215 Bradi2g00340 Bradi1g30661 Bradi2g45786 Bradi3g23365 Bradi5g24980 Bradi3g23060 Bradi1g25916 Bradi3g16690 Bradi5g18137
Bradi4g38450 Bradi2g26645 Bradi2g42040 Bradi2g35820 Bradi2g13645 Bradi1g25837 Bradi1g61145 Bradi4g39570 Bradi1g48010 Bradi1g37030 Bradi1g22930 Bradi2g56120 Bradi2g25620 Bradi1g48982 Bradi4g42970 Bradi4g37260 Bradi1g37230 Bradi4g26310 Bradi1g15800 Bradi5g13713 Bradi4g28260 Bradi5g00600 Bradi3g47990 Bradi3g10150 Bradi3g34967
Bradi3g43540 Bradi1g74700 Bradi2g41490 Bradi3g51040 Bradi4g26840 Bradi1g34560 Bradi3g27813 Bradi3g45850 Bradi4g11259 Bradi3g43050 Bradi2g09627 Bradi1g25270 Bradi2g21728 Bradi3g03720 Bradi3g05920 Bradi2g02963 Bradi2g43570 Bradi2g30380 Bradi1g09816 Bradi3g44507 Bradi4g02548 Bradi2g18325 Bradi5g16760 Bradi4g44093 Bradi4g28890
Bradi1g33223 Bradi4g33727 Bradi3g10430 Bradi2g03270 Bradi1g53850 Bradi4g17950 Bradi3g00900 Bradi3g32586 Bradi3g51600 Bradi1g58040 Bradi3g23140 Bradi1g65780 Bradi2g61540 Bradi1g57294 Bradi1g59735 Bradi2g17525 Bradi1g20350 Bradi5g26000 Bradi5g03090 Bradi3g42190 Bradi3g10365 Bradi1g72180 Bradi2g16380 Bradi3g30156 Bradi3g17700
Bradi4g26342 Bradi5g11670 Bradi3g13740 Bradi4g14140 Bradi4g22412 Bradi1g01840 Bradi5g18235 Bradi1g09877 Bradi1g29760 Bradi2g16810 Bradi1g70170 Bradi4g35910 Bradi1g57525 Bradi3g40731 Bradi2g32940 Bradi1g28847 Bradi2g06006 Bradi2g21080 Bradi4g23737 Bradi2g24901 Bradi2g46850 Bradi1g49657 Bradi1g23100 Bradi2g39041 Bradi3g30580
Bradi4g11715 Bradi1g49340 Bradi4g22587 Bradi2g04460 Bradi4g10387 Bradi5g01327 Bradi2g26600 Bradi1g78360 Bradi3g34945 Bradi4g32310 Bradi1g45010 Bradi1g43851 Bradi4g34440 Bradi3g43970 Bradi2g37830 Bradi2g52987 Bradi3g45130 Bradi5g20290 Bradi1g29970 Bradi4g43090 Bradi4g41685 Bradi4g16130 Bradi3g08470 Bradi1g21455 Bradi3g01050
Bradi2g02630 Bradi4g37140 Bradi1g34257 Bradi1g51990 Bradi5g09190 Bradi3g05200 Bradi3g12910 Bradi5g24250 Bradi3g11150 Bradi3g33047 Bradi1g73840 Bradi4g20868 Bradi4g08050 Bradi1g02930 Bradi1g51070 Bradi2g01041 Bradi2g18210 Bradi1g36371 Bradi2g16130 Bradi1g32660 Bradi1g46590 Bradi4g24555 Bradi1g04527 Bradi2g28880 Bradi3g13700
Bradi1g35940 Bradi3g12577 Bradi3g02067 Bradi4g38850 Bradi3g18600 Bradi2g60409 Bradi2g33450 Bradi2g42100 Bradi1g56933 Bradi2g40495 Bradi4g22904 Bradi4g15190 Bradi1g49966 Bradi3g57360 Bradi3g21470 Bradi2g45850 Bradi2g16940 Bradi3g55740 Bradi4g03880 Bradi4g10350 Bradi3g09996 Bradi1g39290 Bradi1g78240 Bradi4g07950 Bradi4g17958
Bradi3g44000 Bradi1g71975 Bradi4g11635 Bradi1g43950 Bradi4g02798 Bradi4g20796 Bradi2g10870 Bradi2g27000 Bradi3g48000 Bradi4g02700 Bradi4g02955 Bradi4g02620 Bradi2g48030 Bradi1g52170 Bradi2g52437 Bradi5g26380 Bradi4g11400 Bradi4g19177 Bradi1g60531 Bradi1g77100 Bradi3g45441 Bradi2g12340 Bradi3g15027 Bradi2g26928 Bradi4g13770
Bradi3g09180 Bradi1g18482 Bradi2g33925 Bradi1g38630 Bradi3g39032 Bradi2g36960 Bradi4g26670 Bradi4g09827 Bradi1g07680 Bradi3g04900 Bradi1g00690 Bradi1g05296 Bradi2g59226 Bradi5g10820 Bradi4g22160 Bradi4g26700 Bradi5g08440 Bradi1g21010 Bradi1g37178 Bradi1g35050 Bradi3g06911 Bradi2g36660 Bradi2g57657 Bradi1g48311 Bradi4g24735
Bradi5g01060 Bradi2g29149 Bradi2g37576 Bradi2g56500 Bradi5g25900 Bradi3g34235 Bradi3g57345 Bradi5g17087 Bradi3g17560 Bradi3g17880 Bradi4g24974 Bradi2g61842 Bradi1g65710 Bradi2g61850 Bradi1g49090 Bradi3g45560 Bradi1g38410 Bradi3g26938 Bradi4g09340 Bradi3g56660 Bradi4g23870 Bradi1g04570 Bradi1g21130 Bradi3g44713 Bradi2g36700
Bradi1g62950 Bradi3g39300 Bradi3g35257 Bradi3g16121 Bradi4g41870 Bradi4g04655 Bradi4g45240 Bradi1g11160 Bradi3g18470 Bradi2g10340 Bradi3g13660 Bradi3g16927 Bradi3g26910 Bradi1g78772 Bradi1g48080 Bradi2g32905 Bradi1g31100 Bradi1g08240 Bradi4g42890 Bradi4g26996 Bradi1g56535 Bradi4g11546 Bradi2g23634 Bradi5g12685 Bradi2g55692
Bradi2g53023 Bradi1g78590 Bradi1g02050 Bradi5g09592 Bradi4g09019 Bradi1g01210 Bradi4g11930 Bradi2g33657 Bradi4g41277 Bradi5g11170 Bradi4g18180 Bradi1g56623 Bradi2g60554 Bradi2g46266 Bradi1g31656 Bradi2g17982 Bradi4g05675 Bradi3g33420 Bradi1g48490 Bradi1g65900 Bradi1g00860 Bradi2g58077 Bradi2g11260 Bradi5g27057 Bradi1g28160
Bradi5g19775 Bradi3g54080 Bradi2g59650 Bradi4g26410 Bradi4g29887 Bradi2g59267 Bradi1g67150 Bradi4g26465 Bradi3g46050 Bradi4g05890 Bradi1g46760 Bradi3g55860 Bradi4g27456 Bradi2g24490 Bradi2g05357 Bradi2g09950 Bradi1g75150 Bradi4g10510 Bradi3g17759 Bradi4g00660 Bradi1g17160 Bradi3g07810 Bradi2g05080 Bradi3g00945 Bradi2g10060
Bradi1g36242 Bradi2g16727 Bradi5g21677 Bradi4g01966 Bradi2g01781 Bradi2g13380 Bradi1g68940 Bradi4g21580 Bradi5g00900 Bradi4g21274 Bradi2g46270 Bradi1g12850 Bradi3g08913 Bradi3g36750 Bradi3g29100 Bradi1g52150 Bradi3g34860 Bradi4g30160 Bradi1g32920 Bradi4g05380 Bradi3g51535 Bradi5g10290 Bradi4g28097 Bradi2g13137 Bradi5g13320
Bradi1g76207 Bradi3g29270 Bradi2g25010 Bradi2g46670 Bradi3g49160 Bradi2g04020 Bradi3g36045 Bradi4g22653 Bradi5g16230 Bradi2g06530 Bradi1g46527 Bradi5g07261 Bradi3g54660 Bradi1g55380 Bradi2g55860 Bradi3g44430 Bradi1g11120 Bradi5g08626 Bradi2g07770 Bradi4g36137 Bradi2g37730 Bradi1g14300 Bradi1g23780 Bradi2g58440 Bradi1g23297
Bradi3g07237 Bradi1g06315 Bradi1g72000 Bradi2g48426 Bradi3g07397 Bradi2g41840 Bradi3g47800 Bradi4g13836 Bradi4g24767 Bradi1g02637 Bradi2g32757 Bradi3g13980 Bradi1g03510 Bradi2g05420 Bradi2g28093 Bradi2g42080 Bradi2g34314 Bradi1g46130 Bradi4g14630 Bradi3g15560 Bradi2g26212 Bradi3g10925 Bradi2g32920 Bradi3g60190 Bradi4g28763
Bradi1g08490 Bradi2g21918 Bradi3g31880 Bradi2g50963 Bradi2g43155 Bradi4g07456 Bradi4g02842 Bradi4g05940 Bradi2g34775 Bradi2g00760 Bradi2g20606 Bradi4g05000 Bradi3g00500 Bradi3g25226 Bradi2g35080 Bradi2g40860 Bradi1g69360 Bradi2g26490 Bradi5g22110 Bradi3g09720 Bradi4g25410 Bradi1g65700 Bradi4g40490 Bradi2g24300 Bradi4g09940
Bradi4g07257 Bradi4g31470 Bradi2g47440 Bradi5g07870 Bradi2g47820 Bradi1g26670 Bradi3g18840 Bradi3g22887 Bradi3g44690 Bradi2g26160 Bradi5g03516 Bradi4g13263 Bradi3g55060 Bradi3g10845 Bradi2g00750 Bradi4g19690 Bradi3g24425 Bradi4g13935 Bradi5g15300 Bradi1g54890 Bradi3g50010 Bradi2g55340 Bradi3g44940 Bradi2g28434 Bradi3g50342
Bradi1g68850 Bradi4g16976 Bradi3g49930 Bradi2g00650 Bradi2g61925 Bradi2g58030 Bradi1g68106 Bradi1g54457 Bradi1g67755 Bradi3g48665 Bradi2g62320 Bradi5g01630 Bradi3g30090 Bradi1g47036 Bradi1g24462 Bradi3g10650 Bradi1g51330 Bradi2g18451 Bradi1g56980 Bradi3g39980 Bradi5g18220 Bradi4g08930 Bradi4g11180 Bradi2g40490 Bradi5g07220
Bradi3g10860 Bradi4g34111 Bradi2g53810 Bradi2g00677 Bradi1g15000 Bradi1g57725 Bradi5g24120 Bradi1g77330 Bradi5g26150 Bradi3g37397 Bradi2g23761 Bradi2g13470 Bradi2g36055 Bradi4g28565 Bradi1g69557 Bradi1g42970 Bradi4g15473 Bradi1g20970 Bradi5g13780 Bradi1g70265 Bradi2g54120 Bradi5g25620 Bradi1g28860 Bradi3g44580 Bradi3g48340
Bradi1g43200 Bradi2g34310 Bradi2g01980 Bradi2g57603 Bradi3g36541 Bradi1g78151 Bradi2g02842 Bradi2g13851 Bradi1g78235 Bradi1g23430 Bradi5g22223 Bradi2g38470 Bradi1g15486 Bradi2g08860 Bradi1g52436 Bradi2g35267 Bradi3g22370 Bradi2g08657 Bradi1g66410 Bradi2g46107 Bradi2g34040 Bradi3g21070 Bradi3g26820 Bradi2g25590 Bradi1g31820
Bradi1g10845 Bradi2g36910 Bradi4g28081 Bradi2g30460 Bradi1g58566 Bradi4g09070 Bradi1g70067 Bradi3g35430 Bradi3g04360 Bradi3g42776 Bradi3g39190 Bradi4g29846 Bradi3g58320 Bradi4g40280 Bradi1g52330 Bradi1g37940 Bradi2g42070 Bradi3g34020 Bradi3g07440 Bradi2g23090 Bradi3g01450 Bradi2g53220 Bradi4g17060 Bradi2g09915 Bradi4g21265
Bradi4g40054 Bradi5g11070 Bradi1g12190 Bradi3g05703 Bradi2g26680 Bradi3g27660 Bradi3g00300 Bradi1g74450 Bradi1g32080 Bradi1g06200 Bradi2g59630 Bradi3g58740 Bradi3g59600 Bradi1g78057 Bradi2g39420 Bradi3g19247 Bradi2g25800 Bradi4g25998 Bradi4g45065 Bradi5g23174 Bradi5g03171 Bradi2g08045 Bradi3g10120 Bradi3g02398 Bradi4g08010
Bradi1g23775 Bradi1g32560 Bradi2g05730 Bradi5g09300 Bradi3g01680 Bradi3g33287 Bradi1g55484 Bradi5g12710 Bradi4g04502 Bradi1g11070 Bradi1g44536 Bradi2g23470 Bradi1g74597 Bradi3g52890 Bradi3g28700 Bradi4g44480 Bradi2g19338 Bradi1g08340 Bradi3g46700 Bradi3g01550 Bradi4g01350 Bradi4g05350 Bradi4g33410 Bradi4g36093 Bradi3g44450
Bradi1g08660 Bradi3g15110 Bradi3g49190 Bradi4g38420 Bradi1g18745 Bradi1g60660 Bradi3g47400 Bradi2g38357 Bradi2g53360 Bradi1g38244 Bradi1g65461 Bradi5g03640 Bradi3g01270 Bradi2g39530 Bradi1g53756 Bradi4g42437 Bradi4g06410 Bradi2g26360 Bradi3g26745 Bradi2g37950 Bradi2g03280 Bradi5g24530 Bradi3g46138 Bradi3g02232 Bradi3g37693
Bradi1g13980 Bradi1g51250 Bradi5g21250
